Phosphatidylethanolamine biosynthesis in Pedobacter polaris

Class: Phospholipid metabolism. Proteins placed by automatic annotation (unreviewed entries).

Sub-pathway: phosphatidylethanolamine from CDP-diacylglycerol
Step 2 of 2: phosphatidylserine decarboxylase (EC 4.1.1.65). Genes: psd (FA048_03505, A0A4U1CZ06)
  a 1,2-diacyl-sn-glycero-3-phospho-L-serine + H(+) = a 1,2-diacyl-sn-glycero-3-phosphoethanolamine + CO2 [RHEA:20828]
